superpathway of purine nucleotides de novo biosynthesis I

Organism: Quercus suber
Source: CorkoakCyc enzyme list, placed on PMN pathways by enzyme name (computationally predicted pathway/genome database)

Reactions in order:
[5-aminoimidazole ribonucleotide biosynthesis I]
1. 5-phospho-α-D-ribose 1-diphosphate + L-glutamine + H2O => 5-phospho-β-D-ribosylamine + diphosphate + L-glutamate (EC 2.4.2.14; PRPPAMIDOTRANS-RXN)
   enzyme: amidophosphoribosyltransferase, encoded by LOC112005859, LOC112027695, LOC111995724
2. 5-phospho-β-D-ribosylamine + ATP + glycine => H+ + ADP + phosphate + N1-(5-phospho-β-D-ribosyl)glycinamide (EC 6.3.4.13; GLYRIBONUCSYN-RXN)
   no enzyme is linked to this step in the database
3. an N10-formyltetrahydrofolate + N1-(5-phospho-β-D-ribosyl)glycinamide => a tetrahydrofolate + N2-formyl-N1-(5-phospho-β-D-ribosyl)glycinamide + H+ (EC 2.1.2.2; GART-RXN)
   enzyme: phosphoribosylglycinamide formyltransferase, encoded by LOC112002590, LOC112018359, LOC112007424, LOC112032468
4. ATP + N2-formyl-N1-(5-phospho-β-D-ribosyl)glycinamide + L-glutamine + H2O => H+ + L-glutamate + ADP + phosphate + 2-(formamido)-N1-(5-phospho-β-D-ribosyl)acetamidine (EC 6.3.5.3; FGAMSYN-RXN)
   enzyme: phosphoribosylformylglycinamide synthetase, encoded by LOC111983896, LOC112039776
5. ATP + 2-(formamido)-N1-(5-phospho-β-D-ribosyl)acetamidine => H+ + ADP + phosphate + 5-amino-1-(5-phospho-β-D-ribosyl)imidazole (EC 6.3.3.1; AIRS-RXN)
   enzyme: phosphoribosylformylglycinamide cyclo-ligase, encoded by LOC111997412
[inosine-5'-phosphate biosynthesis II]
6. 5-amino-1-(5-phospho-β-D-ribosyl)imidazole + CO2 <=> 2 H+ + 5-amino-1-(5-phospho-D-ribosyl)imidazole-4-carboxylate (EC 4.1.1.21; AIRCARBOXY-RXN)
   enzyme: phosphoribosylaminoimidazole carboxylase, encoded by LOC112028403, LOC111985940, LOC112039185
7. ATP + 5-amino-1-(5-phospho-D-ribosyl)imidazole-4-carboxylate + L-aspartate => H+ + ADP + phosphate + 5'-phosphoribosyl-4-(N-succinocarboxamide)-5-aminoimidazole (EC 6.3.2.6; SAICARSYN-RXN)
   enzyme: phosphoribosylaminoimidazole-succinocarboxamide synthase, encoded by LOC112040516, LOC111997063, LOC112033205
8. 5'-phosphoribosyl-4-(N-succinocarboxamide)-5-aminoimidazole => fumarate + 5-amino-1-(5-phospho-D-ribosyl)imidazole-4-carboxamide (EC 4.3.2.2; AICARSYN-RXN)
   enzyme: 5'-phosphoribosyl-4-(N-succinocarboxamide)-5-aminoimidazole lyase, encoded by LOC112026844, LOC112011755, LOC111998694
9. an N10-formyltetrahydrofolate + 5-amino-1-(5-phospho-D-ribosyl)imidazole-4-carboxamide => a tetrahydrofolate + 5-formamido-1-(5-phospho-D-ribosyl)-imidazole-4-carboxamide (EC 2.1.2.3; AICARTRANSFORM-RXN)
   enzyme: AICAR transformylase, encoded by LOC112002596, LOC112007626
10. 5-formamido-1-(5-phospho-D-ribosyl)-imidazole-4-carboxamide => IMP + H2O (EC 3.5.4.10; IMPCYCLOHYDROLASE-RXN)
   enzyme: IMP cyclohydrolase, encoded by LOC112002596, LOC112007626
[guanosine ribonucleotides de novo biosynthesis]
11. IMP + H2O + NAD+ <=> XMP + NADH + H+ (EC 1.1.1.205; IMP-DEHYDROG-RXN)
   enzyme: inosine 5'-monophosphate dehydrogenase, encoded by LOC112002412, LOC112005190, LOC111999830, LOC112038462
12. XMP + H2O + L-glutamine + ATP => 2 H+ + L-glutamate + GMP + diphosphate + AMP (EC 6.3.5.2; GMP-SYN-GLUT-RXN)
   enzyme: xanthosine-5'-phosphate:L-glutamine amido-ligase (AMP-forming), encoded by LOC111995546, LOC112011530, LOC112034202, LOC112035249
13. ATP + GMP <=> ADP + GDP (EC 2.7.4.8; GUANYL-KIN-RXN)
   enzyme: guanylate kinase, encoded by LOC112019780, LOC111985360, LOC112013006
14. ATP + GDP => ADP + GTP (EC 2.7.4.6; GDPKIN-RXN)
   no enzyme is linked to this step in the database
[guanosine deoxyribonucleotides de novo biosynthesis I]
15. GDP + a reduced thioredoxin => dGDP + an oxidized thioredoxin + H2O (EC 1.17.4.1; GDPREDUCT-RXN)
   enzyme: ribonucleoside-diphosphate reductase, encoded by LOC112019558, LOC112005137, LOC112021225, LOC112006271, LOC112007934, LOC112027508, LOC112009556, LOC111985247
16. ATP + dGDP => ADP + dGTP (EC 2.7.4.6; DGDPKIN-RXN)
   no enzyme is linked to this step in the database
[adenosine ribonucleotides de novo biosynthesis]
17. L-aspartate + IMP + GTP => adenylosuccinate + phosphate + GDP + 2 H+ (EC 6.3.4.4; ADENYLOSUCCINATE-SYNTHASE-RXN)
   enzyme: adenylosuccinate synthetase, encoded by LOC112004934, LOC112007969, LOC112001194
18. adenylosuccinate => AMP + fumarate (EC 4.3.2.2; AMPSYN-RXN)
   enzyme: adenylosuccinate lyase, encoded by LOC112026844, LOC112011755, LOC111998694
19. ATP + AMP <=> 2 ADP (EC 2.7.4.3; ADENYL-KIN-RXN)
   enzyme: adenylate kinase, encoded by LOC112017250, LOC112017544, LOC112022269, LOC112023021, LOC112007992, LOC112010148, LOC112029348, LOC111985121, LOC112035531, LOC112035532, LOC112035541, LOC112014775, LOC112038981, LOC112001286, LOC112001903
[adenosine deoxyribonucleotides de novo biosynthesis I]
20. ADP + a reduced thioredoxin => dADP + an oxidized thioredoxin + H2O (EC 1.17.4.1; ADPREDUCT-RXN)
21. ATP + dADP => ADP + dATP (EC 2.7.4.6; DADPKIN-RXN)
   no enzyme is linked to this step in the database

Genes (58): LOC112005859, LOC112027695, LOC111995724, LOC112002590, LOC112018359, LOC112007424, LOC112032468, LOC111983896, LOC112039776, LOC111997412, LOC112028403, LOC111985940, LOC112039185, LOC112040516, LOC111997063, LOC112033205, LOC112026844, LOC112011755, LOC111998694, LOC112002596, LOC112007626, LOC112002412, LOC112005190, LOC111999830, LOC112038462, LOC111995546, LOC112011530, LOC112034202, LOC112035249, LOC112019780, LOC111985360, LOC112013006, LOC112019558, LOC112005137, LOC112021225, LOC112006271, LOC112007934, LOC112027508, LOC112009556, LOC111985247, LOC112004934, LOC112007969, LOC112001194, LOC112017250, LOC112017544, LOC112022269, LOC112023021, LOC112007992, LOC112010148, LOC112029348, LOC111985121, LOC112035531, LOC112035532, LOC112035541, LOC112014775, LOC112038981, LOC112001286, LOC112001903

Identifier: PWY-841
Synonyms: purine biosynthesis 2
Pathway class: Purine Nucleotide De Novo Biosynthesis
Sub-pathways: guanosine deoxyribonucleotides de novo biosynthesis I; guanosine ribonucleotides de novo biosynthesis; adenosine ribonucleotides de novo biosynthesis; inosine-5'-phosphate biosynthesis II; 5-aminoimidazole ribonucleotide biosynthesis I
Linked pathways: glycine -> glycine biosynthesis I
Evidence in the reference record: computational

Summary (from the reference record of this pathway):
Purine nucleotides participate in many aspects of cellular metabolism including the structure of DNA and RNA, serving as enzyme cofactors, functioning in cellular signaling, acting as phosphate group donors, and generating cellular energy. Maintenance of the proper balance of intracellular pools of these nucleotides is critical to normal function. This occurs through a combination of de novo biosynthesis and salvage pathways for pre-existing purine bases, nucleosides and nucleotides. The de novo biosynthetic pathway for purine nucleotides is highly conserved among organisms, but its regulation and the organization of the genes encoding the enzymes vary. This fourteen step pathway contains ten steps that branch at IMP to form AMP and GMP, each in two steps. Regulation of the pathway has been well studied in microbes such as Escherichia coli, Bacillus subtilis and Saccharomyces cerevisiae, but little is known about its regulation in higher eukaryotes (metazoa and plants [PMID 8938402]). The pathway appears to vary in archaea [PMID 9150241]. Some organisms, such as the mycoplasmas, do not biosynthesize purine and pyrimidine bases de novo and must rely on salvage pathways [PMID 11737647]. In Saccharomyces cerevisiae regulation of the pathway occurs at both the enzyme level as shown in this pathway, and at the genetic level. For example, at the genetic level positive-acting regulatory proteins Bas1 and Pho2 and biosynthetic intermediates 5'-phosphoribosyl-4-(N-succinocarboxamide)-5-aminoimidazole and/or 5-amino-1-(5-phospho-D-ribosyl)imidazole-4-carboxamide are required to derepress ADE gene expression. Reviewed in [PMID 17052198] and [PMID 1574589].
